EMBL GEMs Porphyrobacter neustonensis DSM 9434: Murein Recycling
Organism: Porphyrobacter neustonensis DSM 9434
25 reactions and 17 genes.
The model file names no subsystems; reactions are grouped by the subsystem or pathway that their identifiers have in BiGG, VMH, KEGG or MetaCyc, so a group may be only a fragment of its pathway.

reaction | equation | compartment | EC | gene rule | PMID
Murein D,D-endopeptidase (murein4px4px4p) (periplasm) | H2O + Three disacharide linked murein units (tetrapeptide crosslinked tetrapeptide (A2pm->D-ala) & tetrapeptide corsslinked tetrapeptide (A2pm->D-ala)) (middle of chain) -> Three disacharide linked murein units (tetrapeptide crosslinked tetrapeptide (A2pm->D-ala), one uncrosslinked tetrapaptide) (middle of chain) | periplasm | - | - | -
Murein lytic transglycosylase (murein4px4p4p) (periplasm) | Three disacharide linked murein units (tetrapeptide crosslinked tetrapeptide (A2pm->D-ala), one uncrosslinked tetrapaptide) (middle of chain) -> N-Acetyl-D-glucosamine(anhydrous)N-Acetylmuramyl-tetrapeptide + Two disacharide linked murein units, tetrapeptide corsslinked tetrapeptide (A2pm->D-ala) (middle of chain) | periplasm | - | WP_068348920.1 or WP_068349432.1 or WP_068352240.1 or WP_068352471.1 or WP_082925663.1 | -
N-Acetyl-D-glucosamine(anhydrous)N-Acetylmuramyl-tetrapeptide amidase (periplasm) | N-Acetyl-D-glucosamine(anhydrous)N-Acetylmuramyl-tetrapeptide + H2O -> L-alanine-D-glutamate-meso-2,6-diaminoheptanedioate-D-alanine + N-Acetyl-D-glucosamine(anhydrous)N-Acetylmuramic acid | periplasm | - | WP_068352419.1 | -
Tetrapeptide (LalaDgluMdapDala) transport via ABC system (periplasm) | ATP [cytosol] + H2O [cytosol] + L-alanine-D-glutamate-meso-2,6-diaminoheptanedioate-D-alanine [periplasm] -> L-alanine-D-glutamate-meso-2,6-diaminoheptanedioate-D-alanine [cytosol] + ADP [cytosol] + H+ [cytosol] + Phosphate [cytosol] | several | - | - | -
Tetrapeptide L,D-carboxypeptidase | L-alanine-D-glutamate-meso-2,6-diaminoheptanedioate-D-alanine + H2O -> L-alanine-D-glutamate-meso-2,6-diaminoheptanedioate + D-Alanine | cytosol | - | WP_068352578.1 | -
UDP-N-acetylmuramate:L-alanyl-gamma-D-glutamyl-meso-diaminopimelate ligase | L-alanine-D-glutamate-meso-2,6-diaminoheptanedioate + ATP + UDP-N-acetylmuramate -> ADP + H+ + Phosphate + UDP-N-acetylmuramoyl-L-alanyl-D-gamma-glutamyl-meso-2,6-diaminopimelate | cytosol | - | - | -
GlcNAc-anhMurNAc transport in via proton symport (periplasm) | N-Acetyl-D-glucosamine(anhydrous)N-Acetylmuramic acid [periplasm] + H+ [periplasm] -> N-Acetyl-D-glucosamine(anhydrous)N-Acetylmuramic acid [cytosol] + H+ [cytosol] | several | - | WP_068352701.1 | -
N-Acetyl-D-glucosamine(anhydrous)N-Acetylmuramyl beta -1,4-N-acetylglucosaminidase | N-Acetyl-D-glucosamine(anhydrous)N-Acetylmuramic acid + H2O -> N-Acetyl-D-glucosamine + 1,6-anhydrous-N-Acetylmuramate | cytosol | - | WP_068350919.1 or WP_082925323.1 | -
N-acetylglucosamine kinase | N-Acetyl-D-glucosamine + ATP -> N-Acetyl-D-glucosamine 6-phosphate + ADP + H+ | cytosol | 2.7.1.59 | - | -
1,6-anhydrous-N-Acetylmuramate kinase | 1,6-anhydrous-N-Acetylmuramate + ATP + H2O -> N-acetylmuramate 6-phosphate + ADP + H+ | cytosol | - | - | -
GlcNAc-anhMurNAc tetrapeptide transport in via proton symport (periplasm) | N-Acetyl-D-glucosamine(anhydrous)N-Acetylmuramyl-tetrapeptide [periplasm] + H+ [periplasm] -> N-Acetyl-D-glucosamine(anhydrous)N-Acetylmuramyl-tetrapeptide [cytosol] + H+ [cytosol] | several | - | WP_068352701.1 | -
N-Acetyl-D-glucosamine(anhydrous)N-Acetylmuramyl-tetrapeptide amidase | N-Acetyl-D-glucosamine(anhydrous)N-Acetylmuramyl-tetrapeptide + H2O -> L-alanine-D-glutamate-meso-2,6-diaminoheptanedioate-D-alanine + N-Acetyl-D-glucosamine(anhydrous)N-Acetylmuramic acid | cytosol | - | WP_068349232.1 | -
N-Acetyl-D-glucosamine(anhydrous)N-Acetylmuramyl-tetrapeptide L,D-carboxypeptidase | N-Acetyl-D-glucosamine(anhydrous)N-Acetylmuramyl-tetrapeptide + H2O -> D-Alanine + N-Acetyl-D-glucosamine(anhydrous)N-Acetylmuramyl-tripeptide | cytosol | - | WP_068352578.1 | -
N-Acetyl-D-glucosamine(anhydrous)N-Acetylmuramyl-tripeptide amidase | N-Acetyl-D-glucosamine(anhydrous)N-Acetylmuramyl-tripeptide + H2O -> L-alanine-D-glutamate-meso-2,6-diaminoheptanedioate + N-Acetyl-D-glucosamine(anhydrous)N-Acetylmuramic acid | cytosol | - | WP_068349232.1 | -
N-Acetyl-D-glucosamine(anhydrous)N-Acetylmuramyl-tripeptide beta -1,4-N-acetylglucosaminidase | N-Acetyl-D-glucosamine(anhydrous)N-Acetylmuramyl-tripeptide + H2O -> N-Acetyl-D-glucosamine + 1,6-anhydrous-N-Acetylmuramyl-tripeptide | cytosol | - | WP_068350919.1 or WP_082925323.1 | -
Anhydrous-N-Acetylmuramyl-tripeptide amidase | 1,6-anhydrous-N-Acetylmuramyl-tripeptide + H2O -> L-alanine-D-glutamate-meso-2,6-diaminoheptanedioate + 1,6-anhydrous-N-Acetylmuramate | cytosol | - | WP_068349232.1 | -
N-Acetyl-D-glucosamine(anhydrous)N-Acetylmuramyl-tetrapeptide beta -1,4-N-acetylglucosaminidase | N-Acetyl-D-glucosamine(anhydrous)N-Acetylmuramyl-tetrapeptide + H2O -> N-Acetyl-D-glucosamine + 1,6-anhydrous-N-Acetylmuramyl-tetrapeptide | cytosol | - | WP_068350919.1 or WP_082925323.1 | -
Anhydrous-N-Acetylmuramyl-tetrapeptide amidase | 1,6-anhydrous-N-Acetylmuramyl-tetrapeptide + H2O -> L-alanine-D-glutamate-meso-2,6-diaminoheptanedioate-D-alanine + 1,6-anhydrous-N-Acetylmuramate | cytosol | - | WP_068349232.1 | -
Anhydrous-N-Acetylmuramyl-tetrapeptide L,D-carboxypeptidase | 1,6-anhydrous-N-Acetylmuramyl-tetrapeptide + H2O -> D-Alanine + 1,6-anhydrous-N-Acetylmuramyl-tripeptide | cytosol | - | WP_068352578.1 | -
Murein D,D-endopeptidase (murein4px4p) (periplasm) | H2O + Two disacharide linked murein units, tetrapeptide corsslinked tetrapeptide (A2pm->D-ala) (middle of chain) -> Two linked disacharide tetrapeptide murein units (uncrosslinked, middle of chain) | periplasm | - | - | -
Murein lytic transglycosylase (murein4p4p) (periplasm) | Two linked disacharide tetrapeptide murein units (uncrosslinked, middle of chain) -> 2 N-Acetyl-D-glucosamine(anhydrous)N-Acetylmuramyl-tetrapeptide | periplasm | - | WP_068348920.1 or WP_068349432.1 or WP_068352240.1 or WP_068352471.1 or WP_082925663.1 | -
Murein L,D-endopeptidase (murein5px3p) (periplasm) | H2O + Two disacharide linked murein units, pentapeptide corsslinked tripeptide (A2pm->A2pm) (middle of chain) -> Two linked disacharide pentapeptide and tripeptide murein units (uncrosslinked, middle of chain) | periplasm | - | WP_068349300.1 or WP_068350115.1 or WP_068350146.1 or WP_068350358.1 or WP_068350893.1 or WP_068351210.1 | -
Murein lytic transglycosylase (murein4p3p) (periplasm) | Two linked disacharide tetrapeptide and tripeptide murein units (uncrosslinked, middle of chain) -> N-Acetyl-D-glucosamine(anhydrous)N-Acetylmuramyl-tripeptide + N-Acetyl-D-glucosamine(anhydrous)N-Acetylmuramyl-tetrapeptide | periplasm | - | WP_068348920.1 or WP_068349432.1 or WP_068352240.1 or WP_068352471.1 or WP_082925663.1 | -
GlcNAc-anhMurNAc tripeptide transport in via proton symport (periplasm) | N-Acetyl-D-glucosamine(anhydrous)N-Acetylmuramyl-tripeptide [periplasm] + H+ [periplasm] -> N-Acetyl-D-glucosamine(anhydrous)N-Acetylmuramyl-tripeptide [cytosol] + H+ [cytosol] | several | - | WP_068352701.1 | -
Murein lytic transglycosylase (murein3p3p) (periplasm) | Two linked disacharide tripeptide murein units (uncrosslinked, middle of chain) -> 2 N-Acetyl-D-glucosamine(anhydrous)N-Acetylmuramyl-tripeptide | periplasm | - | WP_068348920.1 or WP_068349432.1 or WP_068352240.1 or WP_068352471.1 or WP_082925663.1 | -

Genes: WP_068352578.1, WP_068349232.1, WP_068350919.1, WP_082925323.1, WP_068352701.1, WP_068352419.1, WP_068349300.1, WP_068350115.1, WP_068350146.1, WP_068350358.1, WP_068350893.1, WP_068351210.1, WP_068348920.1, WP_068349432.1, WP_068352240.1, WP_068352471.1, WP_082925663.1